Coenzyme metabolism > tetrahydrofolate metabolism > tetrahydrofolate (THF) interconversions > 10-formyl-THF synthetase
Spirodela polyrhiza, MapMan bin assignment (PLAZA 5.0)

Identifier: 7.5.7.1
Parent bin: Coenzyme metabolism > tetrahydrofolate metabolism > tetrahydrofolate (THF) interconversions

Genes assigned to this bin (1):
- Spipo15G0042900
